Pathway: Pyruvate metabolism - Caldicellulosiruptor owensensis
KEGG pathway cow00620
Organism: Caldicellulosiruptor owensensis (Prokaryotes > Bacteria > other Bacillota > Caldicellulosiruptor)
The steps and any description are KEGG's general ones. This genome's genes are matched to them by orthology.
Class: Metabolism > Carbohydrate metabolism

Pyruvate oxidation, pyruvate => acetyl-CoA (module M00307, complete in this genome):
1) Pyruvate + Thiamin diphosphate => 2-(alpha-Hydroxyethyl)thiamine diphosphate. Reaction R00014. No gene is listed for this step.
2) 2-(alpha-Hydroxyethyl)thiamine diphosphate + Enzyme N6-(lipoyl)lysine => [Dihydrolipoyllysine-residue acetyltransferase] S-acetyldihydrolipoyllysine + Thiamin diphosphate. Reaction R03270. No gene is listed for this step.
3) [Dihydrolipoyllysine-residue acetyltransferase] S-acetyldihydrolipoyllysine <=> Acetyl-CoA + Enzyme N6-(dihydrolipoyl)lysine. Acetyl-CoA + Enzyme N6-(dihydrolipoyl)lysine <=> CoA + [Dihydrolipoyllysine-residue acetyltransferase] S-acetyldihydrolipoyllysine (R02569, EC 2.3.1.12). Catalysed by pyruvate dehydrogenase E2 component (dihydrolipoyllysine-residue acetyltransferase): Calow_0563.
  Alternative to steps 1-3: Pyruvate => Acetyl-CoA. Pyruvate + CoA + NAD+ <=> Acetyl-CoA + CO2 + NADH + H+ (R00209, EC 1.2.1.104). Catalysed by dihydrolipoyl dehydrogenase: Calow_0564; pyruvate dehydrogenase E2 component (dihydrolipoyllysine-residue acetyltransferase): Calow_0563. Alternatively: 2 Reduced ferredoxin + Acetyl-CoA + CO2 + 2 H+ <=> 2 Oxidized ferredoxin + Pyruvate + CoA (R01196, EC 1.2.7.1, 1.2.7.11). Catalysed by pyruvate ferredoxin oxidoreductase alpha subunit: Calow_0716, Calow_1450; pyruvate ferredoxin oxidoreductase beta subunit: Calow_0717; pyruvate ferredoxin oxidoreductase delta subunit: Calow_0715; pyruvate ferredoxin oxidoreductase gamma subunit: Calow_0714, Calow_1451; 2-oxoglutarate/2-oxoacid ferredoxin oxidoreductase subunit alpha: Calow_0914; 2-oxoglutarate/2-oxoacid ferredoxin oxidoreductase subunit beta: Calow_0915.
4) Enzyme N6-(dihydrolipoyl)lysine <=> Enzyme N6-(lipoyl)lysine. Enzyme N6-(dihydrolipoyl)lysine + NAD+ <=> Enzyme N6-(lipoyl)lysine + NADH + H+ (R07618, EC 1.8.1.4). Catalysed by dihydrolipoyl dehydrogenase: Calow_0564.

Phosphate acetyltransferase-acetate kinase pathway, acetyl-CoA => acetate (module M00579, complete in this genome):
1) Acetyl-CoA <=> Acetyl phosphate. Acetyl-CoA + Orthophosphate <=> CoA + Acetyl phosphate (R00230, EC 2.3.1.8). Catalysed by phosphate acetyltransferase: Calow_1273.
2) Acetyl phosphate <=> Acetate. ATP + Acetate <=> ADP + Acetyl phosphate (R00315, EC 2.7.2.1). Catalysed by acetate kinase: Calow_1272.

Further reactions:
  Pyruvate <=> Phosphoenolpyruvate. ATP + Pyruvate + Orthophosphate <=> AMP + Phosphoenolpyruvate + Diphosphate (R00206, EC 2.7.9.1). Catalysed by pyruvate, orthophosphate dikinase: Calow_1187.
  Phosphoenolpyruvate => Pyruvate. ATP + Pyruvate <=> ADP + Phosphoenolpyruvate (R00200, EC 2.7.1.40). Catalysed by pyruvate kinase: Calow_1057.
  (S)-Malate <=> Pyruvate. (S)-Malate + NAD+ <=> Pyruvate + CO2 + NADH + H+ (R00214, EC 1.1.1.38). Catalysed by malate dehydrogenase (oxaloacetate-decarboxylating): Calow_0879.
  Acetyl-CoA => alpha-Isopropylmalate. alpha-Isopropylmalate + CoA <=> Acetyl-CoA + 3-Methyl-2-oxobutanoic acid + H2O (R01213, EC 2.3.3.13). Catalysed by 2-isopropylmalate synthase: Calow_0359, Calow_0361.
  Phosphoenolpyruvate => Pyruvate. Nucleoside triphosphate + Pyruvate <=> NDP + Phosphoenolpyruvate (R02320, EC 2.7.1.40). Catalysed by pyruvate kinase: Calow_1057.
  Oxaloacetate <=> Phosphoenolpyruvate. GTP + Oxaloacetate <=> GDP + Phosphoenolpyruvate + CO2 (R00431, EC 4.1.1.32). Catalysed by phosphoenolpyruvate carboxykinase (GTP): Calow_0249.
  Oxaloacetate <=> Phosphoenolpyruvate. ITP + Oxaloacetate <=> IDP + Phosphoenolpyruvate + CO2 (R00726, EC 4.1.1.32). Catalysed by phosphoenolpyruvate carboxykinase (GTP): Calow_0249.
  Oxaloacetate => Pyruvate. Oxaloacetate + 2 Sodium cation <=> Pyruvate + CO2 + 2 Sodium cation (R12212, EC 7.2.4.2). Catalysed by oxaloacetate decarboxylase (Na+ extruding) subunit alpha: Calow_1110, Calow_2002; oxaloacetate decarboxylase (Na+ extruding) subunit gamma: Calow_2001; carboxybiotin decarboxylase: Calow_1999.
  (S)-Malate <=> Fumarate. (S)-Malate <=> Fumarate + H2O (R01082, EC 4.2.1.2). Catalysed by fumarate hydratase subunit alpha: Calow_2247; fumarate hydratase subunit beta: Calow_0366.
  (S)-Lactate <=> Pyruvate. (S)-Lactate + NAD+ <=> Pyruvate + NADH + H+ (R00703, EC 1.1.1.27). Catalysed by L-lactate dehydrogenase: Calow_1634.
  (R)-S-Lactoylglutathione => (R)-Lactate. (R)-S-Lactoylglutathione + H2O <=> Glutathione + (R)-Lactate (R01736, EC 3.1.2.6). Catalysed by hydroxyacylglutathione hydrolase: Calow_1672.

Modules complete in this genome:
  Phosphate acetyltransferase-acetate kinase pathway, acetyl-CoA => acetate (M00579)
  Pyruvate oxidation, pyruvate => acetyl-CoA (M00307)
